4-aminobutanoate degradation IV

Organism: Zea mays CML333
Source: MaizeGDB_E2P2_CML333 E2P2 pathway table (computationally predicted pathway/genome database)

Identifier: PWY-6473
Synonyms: GABA metabolism during fruit ripening; 4-aminobutyrate degradation IV; 4-aminobutanoic acid degradation IV
Pathway class: 4-Aminobutanoate Degradation
Evidence in the reference record: computational

Summary (from the reference record of this pathway):
General background: 4-aminobutyrate (syn. γ-aminobutyrate - GABA), a non-protein amino acid represents an important component of the free amino acid pool in plants [PMID 10529826]. It has been demonstrated that GABA is involved in many physiological incidents in plants such as stress protection, contribution to C:N balance, regulation of cytosolic pH, defense against pathogens, and a role of osmoregulation in the cell (for comprehensive review see [PMID 15003233]. In addition a new role has been attributed to GABA, the role of a signaling compound involved in plant glutamate regulation [PMID 14624837] [PMID 15003233]. About the pathway: The degradation of γ:-aminobutyrate (also referred to as GABA shunt) comprises basically three enzymatic steps, a decarboyxlation step from glutamate (compare L-glutamate degradation IV), a transamination step that converts GABA into succinic semialdehyde followed by a dehydrogenase that forms succinate. Succinate than may enter the TCA cycle II (plants and fungi) which is a central component of carbohydrate metabolism. The following enzyme, succinic semialdehyde dehydrogenase (SSADH) can catalyze the turnover of the semialdehyde to succinate either using NAD or NADP as cofactors. So far only the NAD-dependent succinic semialdehyde dehydrogenase has been identified and characterized in <Arabidopsis thaliana [PMID 12740438] [PMID 10517851]. Arabiodpsis mutants deficient in SSADH are characterized by the accumulation of reactive oxygen intermediates (ROI) that causes necrotic lesions and dwarfism. Moreover these plants accumulate γ-hydroxybutyrate a side product which may be the reason for observed aberrant phenotypes indicating a possible relationship between GABA shunt and the occurrence of ROI [PMID 15642352]. About This Pathway 4-aminobutanoate is a neurotransmitter inhibitor and is known to lower the blood pressure in humans [PMID 12627188]. The foods containing 4-aminobutanoate or GABA receives a lot of attention due to their known human health benefits. Wheat germ, wine and chocolate are some of the food products containing 4-aminobutanoate. Several plants synthesize GABA under stress conditions such as anaerobic conditions, low pH, low or high temperatures, darkness, and mechanical manipulation. GABA in plants provides protection against oxidative stress, and is also involved in pollen growth and development. Solanum lycopersicum plants have relatively higher levels of GABA [PMID 17955994], the molecular mechanism underlying GABA accumulation and catabolism is only now being revealed with several enzymes in this pathways being cloned and characterized [PMID 18713763]. It is currently assumed that the main GABA transaminase in plants utilizes pyruvate rather than 2-ketoglutarate. In Arabidopsis thaliana, only the AT3G22200-LER gene, which encodes a pyruvate-dependent transminase (GABA-TP), have been isolated. In an in vitro study, recombinant Arabidopsis GABA-TP used pyruvate and glyoxylate but not 2;-ketoglutarate as an amine acceptor. The GABA contents in flowers of an Arabidopsis GABA-TP-disrupted mutant were 100-fold higher than those measured in wild-type plants [PMID 12859897]. Transaminase activity has also been studied in soybean seeds, rice roots, tobacco leaves, radish mature leaves, tomato leaves and potato tubers, and in all of these cases, pyruvate-dependent activities were 1.2-19 times higher than 2-ketoglutarate-dependent activities [PMID 16658005, 16663565]. The dehydrogenases studied from plants so far appear to prefer NAD [PMID 18713763].

Steps:
1. 4-aminobutanoate + pyruvate => succinate semialdehyde + L-alanine (EC 2.6.1.96; RXN-6902)
   enzyme: 4-aminobutyrate--pyruvate transaminase, encoded by Zm00026ab070720, Zm00026ab169450, Zm00026ab172920, Zm00026ab188880, Zm00026ab195120, Zm00026ab433760
2. succinate semialdehyde + H2O + NAD+ => succinate + NADH + 2 H+ (EC 1.2.1.24; SUCCINATE-SEMIALDEHYDE-DEHYDROGENASE-RXN)
   enzyme: succinate-semialdehyde dehydrogenase (NAD(+)), encoded by Zm00026ab183870, Zm00026ab209450, Zm00026ab235800

Genes (9): Zm00026ab070720, Zm00026ab169450, Zm00026ab172920, Zm00026ab188880, Zm00026ab195120, Zm00026ab433760, Zm00026ab183870, Zm00026ab209450, Zm00026ab235800
